A KEGG organism pathway
Organism: Galdieria sulphuraria (Eukaryotes > Plants > Red algae > Bangiophyceae)
Projected from a reference pathway through KEGG orthologs, so not all of it need apply to this organism.

## Reaction sequence 1
(1) Starch => D-Glucose 1-phosphate. Starch + Orthophosphate <=> Amylose + D-Glucose 1-phosphate (R02111, EC 2.4.1.1). Catalysed by glycogen phosphorylase: Gasu_26320, Gasu_53650; 4-alpha-glucanotransferase: Gasu_34050.
(2) D-Glucose 1-phosphate <=> D-Glucose 6-phosphate (R08639, EC 5.4.2.2). Catalysed by phosphoglucomutase: Gasu_08170, Gasu_46280.

## Further reactions
* Amylose <=> Starch (R02110, EC 2.4.1.18). Catalysed by 1,4-alpha-glucan branching enzyme: Gasu_50970.
* Starch => Maltodextrin. Starch + n H2O <=> (n+1) Maltodextrin (R11261, EC 3.2.1.68). Catalysed by isoamylase: Gasu_05830, Gasu_10920.
* D-Glucose 1-phosphate => UDP-glucose. UTP + D-Glucose 1-phosphate <=> Diphosphate + UDP-glucose (R00289, EC 2.7.7.9). Catalysed by UTP--glucose-1-phosphate uridylyltransferase: Gasu_00860.
* D-Glucose => D-Glucose 6-phosphate. ATP + D-Glucose <=> ADP + D-Glucose 6-phosphate (R00299, EC 2.7.1.2). Catalysed by glucokinase: Gasu_04750.
* alpha,alpha-Trehalose => D-Glucose. alpha,alpha-Trehalose + H2O <=> 2 D-Glucose (R00010, EC 3.2.1.28). Catalysed by alpha,alpha-trehalase: Gasu_29340.
* D-Glucose 6-phosphate <=> D-Fructose 6-phosphate (R00771, EC 5.3.1.9). Catalysed by glucose-6-phosphate isomerase: Gasu_20100, Gasu_55050.
* UDP-glucose + D-Glucose 6-phosphate => alpha,alpha'-Trehalose 6-phosphate. UDP-glucose + alpha-D-Glucose 6-phosphate <=> UDP + alpha,alpha'-Trehalose 6-phosphate (R02737, EC 2.4.1.15). Catalysed by trehalose 6-phosphate synthase/phosphatase: Gasu_01890, Gasu_10960, Gasu_22110, Gasu_26940.
* alpha,alpha'-Trehalose 6-phosphate => alpha,alpha-Trehalose. alpha,alpha'-Trehalose 6-phosphate + H2O <=> alpha,alpha-Trehalose + Orthophosphate (R02778, EC 3.1.3.12). Catalysed by trehalose 6-phosphate phosphatase: Gasu_25840, Gasu_55870; trehalose 6-phosphate synthase/phosphatase: Gasu_01890, Gasu_10960, Gasu_22110, Gasu_26940.
* Starch => D-Glucose. Starch + H2O <=> D-Glucose + Starch (R01790, EC 3.2.1.3). Catalysed by glucoamylase: Gasu_25520, Gasu_25530.
* Starch <=> Dextrin + Maltose (R02112, EC 3.2.1.1, 3.2.1.2). Catalysed by alpha-amylase: Gasu_14640; beta-amylase: Gasu_04150, Gasu_29320, Gasu_58550.
* Maltose => D-Glucose + Amylose. Amylose + n D-Glucose <=> n Maltose (R05196, EC 2.4.1.25). Catalysed by 4-alpha-glucanotransferase: Gasu_34050.
* Dextrin => D-Glucose. Dextrin + H2O <=> D-Glucose + Dextrin (R01791, EC 3.2.1.3). Catalysed by glucoamylase: Gasu_25520, Gasu_25530.
* Maltodextrin => Maltose. Maltodextrin + H2O <=> Maltose (R11262, EC 3.2.1.1, 3.2.1.2). Catalysed by alpha-amylase: Gasu_14640; beta-amylase: Gasu_04150, Gasu_29320, Gasu_58550.
* UDP-glucose => Sucrose 6'-phosphate. UDP-glucose + D-Fructose 6-phosphate <=> UDP + Sucrose 6'-phosphate (R00766, EC 2.4.1.14). Catalysed by sucrose-phosphate synthase: Gasu_03810.
* D-Fructose => D-Fructose 6-phosphate. ATP + D-Fructose <=> ADP + D-Fructose 6-phosphate (R00760, EC 2.7.1.4). Catalysed by fructokinase: Gasu_01610.

## Other genes on the map
* Gasu_28550: phosphoglucomutase [K15779; EC 5.4.2.2, 5.4.2.7]

The pathway described above: Starch and sucrose metabolism - Galdieria sulphuraria
KEGG pathway gsl00500
Class: Metabolism > Carbohydrate metabolism
